Cochliobolus heterostrophus Hm540 (ChetHm540_1)
===============================================

Carbohydrate-active enzymes of this genome, by CAZy family (JGI protein ids).
Taxonomy ID: 5016
Lineage: cellular organisms; Eukaryota; Opisthokonta; Fungi; Dikarya; Ascomycota; saccharomyceta; Pezizomycotina; leotiomyceta; dothideomyceta; Dothideomycetes; Pleosporomycetidae; Pleosporales; Pleosporineae; Pleosporaceae; Bipolaris
PMID: 23357949
Glycoside Hydrolases (GH) in 270 proteins; GlycosylTransferases (GT) in 103 proteins; Polysaccharide Lyases (PL) in 17 proteins; Carbohydrate Esterases (CE) in 42 proteins; Auxiliary Activitys (AA) in 98 proteins; Carbohydrate-Binding Modules (CBM) in 63 proteins

GH1 (3): 7131; 5619; 4645
GH2 (7): 8595; 9614; 7106; 3752; 2210; 1736; 4576
GH3 (19): 5364; 6875; 507; 7172; 2212; 4767; 5431; 1909; 8724; 5296; 9160; 4134; 2249; 1050; 4232; 2583; 5025; 6893; 4536
GH5 (17): 9048; 4201; 4055; 8986; 7021; 1785; 5347; 845; 8243; 5203; 6448; 1884; 10211; 8242; 7480; 2047; 10208
GH6 (3): 6100; 1500; 6220
GH7 (6): 924; 2611; 930; 1086; 6500; 1609
GH10 (3): 3817; 333; 1493
GH11 (5): 8558; 8286; 236; 8334; 9218
GH12 (4): 7980; 6016; 1286; 7981
GH13 (5): 6809; 9587; 3793; 8569; 3415
GH13+GH133 (1): 5021
GH15 (2): 8288; 4887
GH16 (16): 4997; 174; 2271; 5818; 5476; 10059; 10354; 767; 5869; 7934; 3076; 319; 877; 3557; 6599; 251
GH17 (7): 6243; 4317; 7622; 2032; 2040; 187; 9349
GH18 (7): 3029; 9716; 2737; 8556; 8863; 1935; 790
GH18+CBM18+CBM18 (1): 2926
GH20 (3): 209; 7593; 3099
GH27 (2): 1470; 8933
GH27+CBM35 (2): 2211; 4021
GH28 (4): 6873; 4451; 4226; 2735
GH29 (2): 6095; 8519
GH30 (2): 1559; 4656
GH31 (9): 6506; 954; 7152; 550; 6938; 4921; 3411; 50; 1658
GH32 (3): 3157; 9932; 3783
GH33 (1): 10133
GH35 (4): 455; 7002; 1709; 4439
GH36 (2): 2734; 1898
GH37 (2): 8440; 4454
GH38 (1): 2644
GH39 (1): 7151
GH43 (9): 8667; 8395; 2174; 2451; 429; 8956; 3; 2441; 7400
GH43+CBM35 (1): 910
GH43+CBM6 (1): 6928
GH43+CBM91 (4): 2291; 6974; 1339; 6857
GH43+GH43 (1): 544
GH45 (3): 7788; 10228; 6572
GH47 (11): 6977; 4119; 4823; 112; 9476; 4273; 7979; 6836; 163; 2385; 6011
GH51 (2): 1468; 447
GH53 (1): 4641
GH54+CBM42 (1): 1435
GH55 (3): 1308; 7381; 9552
GH62 (2): 8836; 8927
GH63 (2): 6122; 4023
GH64 (1): 1206
GH65+CBMnc (1): 9539
GH67 (1): 964
GH71 (1): 1595
GH72 (5): 1590; 3755; 3564; 908; 584
GH72+CBM43 (2): 2606; 3867
GH76 (9): 9803; 3702; 5524; 373; 7651; 6154; 1762; 2397; 4895
GH78 (3): 3631; 1724; 9248
GH79 (3): 5168; 6545; 4195
GH81 (2): 5817; 6439
GH85 (1): 1392
GH88 (2): 7481; 9682
GH92 (5): 8523; 7340; 571; 7976; 3358
GH93 (3): 261; 382; 10306
GH94 (1): 3383
GH95 (2): 3511; 1471
GH105 (3): 5464; 7268; 4354
GH114 (1): 1871
GH115 (2): 5551; 6472
GH125 (3): 9120; 982; 242
GH128 (5): 1456; 2347; 10150; 7723; 8580
GH131 (2): 4832; 9717
GH132 (1): 3587
GH135 (2): 972; 8745
GH141 (1): 3218
GH146 (1): 2723
GH152 (1): 8596
GH154 (2): 4958; 6064
GHnc (7): 7561; 10268; 10230; 6849; 9211; 3365; 10049
GT1 (8): 9927; 5202; 4036; 4852; 60; 8961; 5175; 10292
GT2 (16): 10384; 9635; 7834; 3069; 8606; 3841; 7236; 9641; 7313; 9637; 6098; 6065; 7626; 5477; 2007; 2865
GT3 (1): 7123
GT4 (5): 4922; 5361; 1873; 2469; 7371
GT8 (8): 3100; 9714; 749; 9886; 2698; 4932; 1567; 3695
GT15 (4): 547; 3279; 1629; 3596
GT20 (3): 5537; 9450; 10314
GT21 (1): 7125
GT22 (4): 9697; 3355; 751; 6786
GT24 (1): 5805
GT31 (1): 4156
GT32 (5): 7356; 1692; 9143; 808; 3693
GT33 (1): 7817
GT34 (5): 5482; 182; 6918; 9168; 8481
GT39 (3): 5758; 8660; 3083
GT41 (1): 10104
GT48 (1): 3868
GT50 (1): 5486
GT57 (2): 166; 1441
GT58 (1): 4686
GT59 (1): 9409
GT62 (3): 3364; 1588; 3591
GT66 (1): 6640
GT69 (2): 7878; 2670
GT71 (1): 7119
GT76 (1): 130
GT90 (4): 8650; 7353; 2310; 4491
GTnc (18): 2238; 1424; 8474; 9224; 6153; 3583; 8721; 7562; 9307; 879; 7921; 6367; 4934; 9223; 5639; 9141; 7787; 4998
PL1 (6): 9327; 5252; 2785; 4493; 3899; 6205
PL3 (4): 375; 5930; 7904; 8843
PL3+CBM1 (1): 2440
PL4 (4): 2894; 5755; 7938; 6290
PL26 (1): 6982
PL42 (1): 1560
CE1 (4): 4541; 1820; 2627; 1688
CE4 (4): 7870; 6198; 4425; 2782
CE5 (13): 8396; 3574; 7473; 2205; 4453; 142; 9152; 422; 9162; 6181; 7936; 909; 1463
CE8 (3): 6377; 4494; 3481
CE9 (2): 2568; 5432
CE12 (3): 5946; 1208; 8365
CE15 (1): 6673
CE16 (2): 2377; 120
CEnc (5): 262; 7112; 3987; 8711; 3311
AA1 (10): 8847; 6625; 8857; 1277; 10117; 8832; 5793; 9042; 4515; 227
AA2 (6): 8628; 6574; 10285; 316; 9040; 2184
AA3 (30): 6354; 5625; 4489; 6566; 8411; 181; 5720; 3409; 6238; 2592; 10130; 326; 2497; 4172; 10301; 5344; 617; 632; 6803; 3000; 2854; 4768; 4356; 8041; 6497; 9514; 5150; 6467; 4654; 1301
AA4 (1): 9618
AA5 (4): 277; 5176; 619; 3400
AA6 (1): 8918
AA7 (2): 7523; 8094
AA8 (1): 7959
AA8+AA12 (1): 2870
AA8+AA3+CBM1 (2): 5845; 1547
AA9 (20): 9022; 3575; 8309; 5909; 5644; 1149; 1090; 1477; 384; 4275; 9257; 2902; 1394; 3861; 3056; 9254; 8460; 3216; 244; 6030
AA9+CBM1 (5): 7809; 9817; 9041; 7169; 9916
AA11 (5): 3164; 5828; 1056; 291; 7711
AA12 (2): 6218; 3550
AA13+CBM20 (1): 3416
AA16 (1): 6665
AAnc (1): 9064
CBM1 (2): 10070; 3268
CBM1+GH10 (2): 3650; 9935
CBM18 (1): 8116
CBM18+AA7 (1): 9340
CBM18+CBM18+CBM18 (1): 265
CBM18+CBM18+CBM18+AA5 (1): 9395
CBM18+CBM18+CBM18+GH18 (1): 54
CBM18+CBM18+GH18 (4): 2708; 9938; 9738; 1841
CBM18+CE4 (1): 320
CBM18+CE4+CBM18+CBM18 (2): 8619; 5388
CBM18+CE4+CBM18+CBM18+CBM18 (1): 1403
CBM18+GH16 (1): 3483
CBM18+GH18 (1): 1187
CBM21 (1): 8332
CBM35+GH26 (1): 4281
CBM48 (1): 3979
CBM48+GH13 (1): 359
CBM50 (5): 5545; 672; 53; 219; 9115
CBM50+CBM50 (5): 1842; 2297; 9737; 3432; 1668
CBM50+CBM50+CBM50 (1): 2709
CBM50+CBM50+CBM50+CBM50 (1): 3431
CBM50+CBM50+CBM50+CBM50+CBM50 (1): 9937
CBM50+CBM50+CBM50+CBM50+CBM50+CBM50 (1): 1186
CBM63 (2): 5071; 9739
CBM87+CE18 (1): 1872
CBMnc (1): 7365